A KEGG organism pathway
Organism: Myxococcus faecalis (Prokaryotes > Bacteria > Myxococcota > Myxococcus)
Projected from a reference pathway through KEGG orthologs, so not all of it need apply to this organism.
Only part of this genome's gene assignments is listed here.

Genes:
ligA (VZP55_21350): DNA ligase (NAD+) [K01972; EC 6.5.1.2]
dnaE (VZP55_20235): DNA polymerase III subunit alpha [K02337; EC 2.7.7.7]
dnaN (VZP55_09540): DNA polymerase III subunit beta [K02338; EC 2.7.7.7]
holB (VZP55_36830): DNA polymerase III subunit delta' [K02341; EC 2.7.7.7]
dnaX (VZP55_41890): DNA polymerase III subunit gamma/tau [K02343; EC 2.7.7.7]
ssb (VZP55_04825): single-strand DNA-binding protein [K03111]
mutS (VZP55_32805): DNA mismatch repair protein MutS [K03555]
mutL (VZP55_33590): DNA mismatch repair protein MutL [K03572]
xseA (VZP55_26470): exodeoxyribonuclease VII large subunit [K03601; EC 3.1.11.6]
xseB (VZP55_26475): exodeoxyribonuclease VII small subunit [K03602; EC 3.1.11.6]
VZP55_02425: UvrD-helicase domain-containing protein [K03657; EC 5.6.2.4]

This pathway is Mismatch repair - Myxococcus faecalis.
KEGG pathway mfae03430
Class: Genetic Information Processing > Replication and repair
